Organism: Aethionema arabicum
Source: PlantRegMap
Method: promoter scan with the factor's binding motif, no further support

Genes with the motif in their promoter (147):
AA101G00001 AA102G00151 AA102G00214 AA102G00217 AA102G00338 AA105G00024 AA10G00113 AA10G00297 AA10G00316 AA10G00341 AA111G00003 AA113G00001 AA122G00010 AA13G00002 AA13G00065 AA143G00008 AA14G00096 AA15G00057 AA15G00131 AA162G00003 AA16G00031 AA172G00003 AA17G00109 AA186G00007 AA18G00149
AA18G00163 AA18G00233 AA18G00241 AA18G00242 AA192G00005 AA19G00173 AA19G00292 AA1G00066 AA1G00146 AA1G00173 AA21G00181 AA21G00432 AA21G00482 AA21G00505 AA21G00506 AA21G00507 AA21G00508 AA21G00566 AA22G00091 AA23G00056 AA25G00031 AA26G00018 AA26G00104 AA26G00168 AA26G00230
AA26G00419 AA26G00519 AA26G00673 AA27G00175 AA27G00205 AA28G00039 AA290G00006 AA296G00005 AA29G00303 AA2G00068 AA30G00058 AA30G00251 AA31G00059 AA31G00075 AA31G00076 AA31G00298 AA31G00301 AA31G00376 AA31G00566 AA31G00642 AA32G00455 AA32G00948 AA32G01020 AA32G01042 AA32G01196
AA32G01233 AA33G00084 AA33G00326 AA37G00198 AA38G00078 AA39G00066 AA39G00322 AA3G00240 AA3G00241 AA403G00004 AA40G00188 AA40G00354 AA40G00357 AA40G00407 AA40G00431 AA40G00432 AA40G00667 AA44G00007 AA44G00018 AA44G00456 AA44G00525 AA48G00034 AA4G00023 AA50G00029 AA52G00063
AA53G00224 AA53G00249 AA53G00336 AA53G00507 AA53G00526 AA53G00816 AA53G01110 AA53G01210 AA53G01322 AA54G00256 AA54G00257 AA55G00061 AA57G00365 AA5G00002 AA5G00219 AA609G00001 AA61G00163 AA61G00210 AA61G00236 AA61G00319 AA61G00475 AA61G00619 AA62G00059 AA63G00020 AA65G00028
AA65G00134 AA65G00135 AA65G00191 AA6G00324 AA6G00343 AA71G00013 AA72G00015 AA76G00026 AA7G00031 AA7G00054 AA87G00141 AA87G00325 AA87G00327 AA87G00335 AA89G00051 AA89G00057 AA8G00274 AA93G00034 AA93G00236 AA96G00122 AA96G00136 AA9G00001

Regulon: AA1G00054 targets
